A KEGG organism pathway
Organism: Niallia tiangongensis (Prokaryotes > Bacteria > Bacilli > Niallia)
Projected from a reference pathway through KEGG orthologs, so not all of it need apply to this organism.

Genes
  ligA (AB3U99_02940): (GenBank) NAD-dependent DNA ligase LigA [K01972; EC 6.5.1.2]
  dnaB (AB3U99_24370): (GenBank) replicative DNA helicase [K02314; EC 5.6.2.3]
  dnaG (AB3U99_15805): (GenBank) DNA primase [K02316; EC 2.7.7.101]
  polA (AB3U99_17070): (GenBank) DNA polymerase I [K02335; EC 2.7.7.7]
  dnaE (AB3U99_17250): (GenBank) DNA polymerase III subunit alpha [K02337; EC 2.7.7.7]
  dnaN (AB3U99_00010): (GenBank) DNA polymerase III subunit beta [K02338; EC 2.7.7.7]
  dnaN (AB3U99_10940): (GenBank) DNA polymerase III subunit beta [K02338; EC 2.7.7.7]
  holA (AB3U99_16000): (GenBank) DNA polymerase III subunit delta [K02340; EC 2.7.7.7]
  holB (AB3U99_00240): (GenBank) DNA polymerase III subunit delta' [K02341; EC 2.7.7.7]
  AB3U99_13270: exonuclease domain-containing protein [K02342; EC 2.7.7.7]
  AB3U99_22325: exonuclease domain-containing protein [K02342; EC 2.7.7.7]
  dnaX (AB3U99_00165): (GenBank) DNA polymerase III subunit gamma\/tau [K02343; EC 2.7.7.7]
  AB3U99_12515: viroplasmin family protein [K03469; EC 3.1.26.4]
  AB3U99_14180: reverse transcriptase-like protein [K03469; EC 3.1.26.4]
  AB3U99_14185: reverse transcriptase-like protein [K03469; EC 3.1.26.4]
  AB3U99_09800: ribonuclease HII [K03470; EC 3.1.26.4]

This pathway is DNA replication - Niallia tiangongensis.
KEGG pathway ntgc03030
Class: Genetic Information Processing > Replication and repair

A complex network of interacting proteins and enzymes is required for DNA replication. Generally, DNA replication follows a multistep enzymatic pathway. At the DNA replication fork, a DNA helicase (DnaB or MCM complex) precedes the DNA synthetic machinery and unwinds the duplex parental DNA in cooperation with the SSB or RPA. On the leading strand, replication occurs continuously in a 5 to 3 direction, whereas on the lagging strand, DNA replication occurs discontinuously by synthesis and joining of short Okazaki fragments. In prokaryotes, the leading strand replication apparatus consists of a DNA polymerase (pol III core), a sliding clamp (beta), and a clamp loader (gamma delta complex). The DNA primase (DnaG) is needed to form RNA primers. Normally, during replication of the lagging-strand DNA template, an RNA primer is removed either by an RNase H or by the 5 to 3 exonuclease activity of DNA pol I, and the DNA ligase joins the Okazaki fragments. In eukaryotes, three DNA polymerases (alpha, delta, and epsilon) have been identified. DNA primase forms a permanent complex with DNA polymerase alpha. PCNA and RFC function as a clamp and a clamp loader. FEN 1 and RNase H1 remove the RNA from the Okazaki fragments and DNA ligase I joins the DNA.
